One subsystem of EMBL GEMs Marinobacter segnicrescens CGMCC 1 6489, a genome-scale metabolic model of Marinobacter segnicrescens CGMCC 1 6489: 7 reactions and 4 genes.
The model file names no subsystems; reactions are grouped by the subsystem or pathway that their identifiers have in BiGG, VMH, KEGG or MetaCyc, so a group may be only a fragment of its pathway.

- H2O + Nicotinamide adenine dinucleotide + Propanal → 2 H+ + Nicotinamide adenine dinucleotide - reduced + Propionate (n-C3:0) in the cytosol. Aldehyde dehydrogenase  propanal  NAD, encoded by WP_091849637.1.
- H2O + Nicotinamide adenine dinucleotide + Aminoacetaldehyde → Glycine + H+ + Nicotinamide adenine dinucleotide - reduced in the cytosol. Aldehyde dehydrogenase  aminoacetaldehyde  NAD, encoded by WP_091849637.1.
- H2O + Nicotinamide adenine dinucleotide + Hexanal → 2 H+ + Hexanoate (n-C6:0) + Nicotinamide adenine dinucleotide - reduced in the cytosol. Aldehyde dehydrogenase  hexanal  NAD (EC 1.2.1.3, 1.2.1.36, 1.2.1.48), encoded by WP_091849637.1.
- H2O + Formamide → Formate + Ammonium in the cytosol. FORAMD (EC 3.5.1.49), encoded by WP_091851578.1.
- 2 Glyoxylate + H+ → CO2 + 2 Hydroxy 3 oxopropanoate in the cytosol. Glyoxalate carboligase (EC 4.1.1.47), no gene assigned.
- (R)-Glycerate + Nicotinamide adenine dinucleotide ⇌ H+ + Nicotinamide adenine dinucleotide - reduced + 2 Hydroxy 3 oxopropanoate in the cytosol. 2 hydroxy 3 oxopropionate reductase  NAD (EC 1.1.1, 1.1.1.60), encoded by WP_091848251.1.
- H+ + L-tartrate → CO2 + (R)-Glycerate in the cytosol. Tartrate decarboxylase (EC 4.1.1.73), encoded by WP_091849081.1.

Genes: WP_091849637.1, WP_091851578.1, WP_091848251.1, WP_091849081.1

Subsystem: Carbohydrates and related molecules